Pathway: Exopolysaccharide biosynthesis - Burkholderia territorii
KEGG pathway btei00543
Organism: Burkholderia territorii (Prokaryotes > Bacteria > Betaproteobacteria > Burkholderia)
The steps and any description are KEGG's general ones. This genome's genes are matched to them by orthology.
Class: Metabolism > Glycan biosynthesis and metabolism

Genes:
- WS51_03835: poly-beta-1,6 N-acetyl-D-glucosamine synthase [K11936; EC 2.4.1.-]
- WS51_00220: serine acetyltransferase [K00640; EC 2.3.1.30]
- WS51_20770: serine acetyltransferase [K00640; EC 2.3.1.30]
